Organism: Bos taurus

Ligands in cell-cell communication lists:
CCL19: listed by ConnectomeDB2025; inferred from the human pair; PMID 11342595, 9153236, 9507024
CCL21: listed by ConnectomeDB2025; inferred from the human pair; PMID 11970971, 22221265, 9507024, 9585422

Receptor: CCR7
Protein name: C-C chemokine receptor type 7